Biotin biosynthesis in Haloprofundus halobius SEDH52

Genome GCF_020097835.1 (Euryarchaeota); 3 of 8 orthologous groups present.

- UbiE, Ubiquinone/menaquinone biosynthesis C-methylase UbiE/MenG (COG2226): LAQ74_RS00360 (WP_224333799.1, 261 aa), LAQ74_RS00455 (WP_224333817.1, 225 aa), LAQ74_RS00665 (WP_224333858.1, 265 aa), LAQ74_RS01055 (WP_224333928.1, 213 aa), LAQ74_RS03575 (WP_224335181.1, 221 aa), LAQ74_RS05090 (WP_224335707.1, 260 aa), LAQ74_RS06130 (WP_224336128.1, 184 aa), LAQ74_RS06765 (WP_224336357.1, 269 aa), LAQ74_RS08230 (WP_224337002.1, 215 aa), LAQ74_RS08940 (WP_224332206.1, 210 aa), LAQ74_RS09360 (WP_224332285.1, 219 aa), LAQ74_RS10600 (WP_224332520.1, 235 aa), LAQ74_RS10995 (WP_224332593.1, 238 aa), LAQ74_RS11795 (WP_224332739.1, 266 aa), LAQ74_RS12225 (WP_224332815.1, 272 aa), LAQ74_RS13345 (WP_224333024.1, 241 aa), LAQ74_RS13520 (WP_224333058.1, 207 aa), LAQ74_RS15050 (WP_224333342.1, 226 aa), LAQ74_RS19350 (WP_224338132.1, 272 aa)
- CypX, Cytochrome P450 (COG2124; EC 1.14.14.46): LAQ74_RS08735 (WP_255647663.1, 185 aa), LAQ74_RS14925 (WP_224333317.1, 446 aa), LAQ74_RS17950 (WP_224337462.1, 409 aa)
  a C2-C8-saturated long-chain fatty acyl-[ACP] + 2 reduced [flavodoxin] + 3 O2 = 6-carboxyhexanoyl-[ACP] + a fatty aldehyde + 2 oxidized [flavodoxin] + 3 H2O + 3 H(+)
- BirA2, Biotin-protein ligase (COG0340; EC 6.3.4.15): LAQ74_RS03280 (WP_224335064.1, 324 aa)
  biotin + L-lysyl-[protein] + ATP = N(6)-biotinyl-L-lysyl-[protein] + AMP + diphosphate + H(+)
Not found in this genome: BioW (COG1424), BioF (COG0156), BioA (COG0161), BioD (COG0132), BioB (COG0502)
